Lrrtm3
Organism: Rattus norvegicus
Protein name: Leucine-rich repeat transmembrane neuronal protein 3

Receptors in cell-cell communication lists:
Nrxn1 (Neurexin-1): listed by ConnectomeDB2025; inferred from the human pair; PMID 26776509